L-lysine degradation via saccharopine pathway in Planococcus koreensis

Class: Amino-acid degradation. Proteins placed by automatic annotation (unreviewed entries).

Sub-pathway: glutaryl-CoA from L-lysine
Step 6 of 6: dihydrolipoyllysine-residue succinyltransferase (EC 2.3.1.61). Genes: HNQ44_000022 (A0A7W8FSM0)
  N(6)-[(R)-dihydrolipoyl]-L-lysyl-[protein] + succinyl-CoA = N(6)-[(R)-S(8)-succinyldihydrolipoyl]-L-lysyl-[protein] + CoA [RHEA:15213]
